Pathway: Lysine biosynthesis - Paenibacillus marchantiae
KEGG pathway pmah00300
Organism: Paenibacillus marchantiae (Prokaryotes > Bacteria > Bacilli > Paenibacillus)
Derived from the reference map by orthology, which does not show that the pathway is active here.
Class: Metabolism > Amino acid metabolism

[Lysine biosynthesis, DAP aminotransferase pathway, aspartate => lysine (module M00527, complete in this genome)]
Step 1: L-Aspartate => 4-Phospho-L-aspartate. ATP + L-Aspartate <=> ADP + 4-Phospho-L-aspartate (R00480, EC 2.7.2.4). Catalysed by aspartate kinase: dapG (PTQ21_16775), PTQ21_26115.
Step 2: 4-Phospho-L-aspartate => L-Aspartate 4-semialdehyde. L-Aspartate 4-semialdehyde + Orthophosphate + NADP+ <=> 4-Phospho-L-aspartate + NADPH + H+ (R02291, EC 1.2.1.11). Catalysed by aspartate-semialdehyde dehydrogenase: asd (PTQ21_18965).
Step 3: L-Aspartate 4-semialdehyde => (2S,4S)-4-Hydroxy-2,3,4,5-tetrahydrodipicolinate. L-Aspartate 4-semialdehyde + Pyruvate <=> (2S,4S)-4-Hydroxy-2,3,4,5-tetrahydrodipicolinate + H2O (R10147, EC 4.3.3.7). Catalysed by 4-hydroxy-tetrahydrodipicolinate synthase: dapA (PTQ21_16780), dapA (PTQ21_23520).
Step 4: (2S,4S)-4-Hydroxy-2,3,4,5-tetrahydrodipicolinate => 2,3,4,5-Tetrahydrodipicolinate. 2,3,4,5-Tetrahydrodipicolinate + NAD+ + H2O <=> (2S,4S)-4-Hydroxy-2,3,4,5-tetrahydrodipicolinate + NADH + H+ (R04198, EC 1.17.1.8). Catalysed by 4-hydroxy-tetrahydrodipicolinate reductase: dapB (PTQ21_25370). Alternatively: 2,3,4,5-Tetrahydrodipicolinate + NADP+ + H2O <=> (2S,4S)-4-Hydroxy-2,3,4,5-tetrahydrodipicolinate + NADPH + H+ (R04199, EC 1.17.1.8). Catalysed by 4-hydroxy-tetrahydrodipicolinate reductase: dapB.
Step 5: 2,3,4,5-Tetrahydrodipicolinate <=> LL-2,6-Diaminoheptanedioate. LL-2,6-Diaminoheptanedioate + 2-Oxoglutarate <=> 2,3,4,5-Tetrahydrodipicolinate + L-Glutamate + H2O (R07613, EC 2.6.1.83). Catalysed by LL-diaminopimelate aminotransferase: PTQ21_27245, PTQ21_28490.
Step 6: LL-2,6-Diaminoheptanedioate <=> meso-2,6-Diaminoheptanedioate (R02735, EC 5.1.1.7). Catalysed by diaminopimelate epimerase: dapF (PTQ21_26615).
Step 7: meso-2,6-Diaminoheptanedioate => L-Lysine. meso-2,6-Diaminoheptanedioate <=> L-Lysine + CO2 (R00451, EC 4.1.1.20). Catalysed by diaminopimelate decarboxylase: lysA (PTQ21_25800).

[Lysine biosynthesis, succinyl-DAP pathway, aspartate => lysine (module M00016, partly present)]
Step 1: L-Aspartate => 4-Phospho-L-aspartate. Reaction R00480 (dapG, PTQ21_26115), as in step 1 of module M00527.
Step 2: 4-Phospho-L-aspartate => L-Aspartate 4-semialdehyde. Reaction R02291 (asd), as in step 2 of module M00527.
Step 3: L-Aspartate 4-semialdehyde => (2S,4S)-4-Hydroxy-2,3,4,5-tetrahydrodipicolinate. Reaction R10147 (dapA), as in step 3 of module M00527.
Step 4: (2S,4S)-4-Hydroxy-2,3,4,5-tetrahydrodipicolinate => 2,3,4,5-Tetrahydrodipicolinate. Reaction R04198 (dapB), as in step 4 of module M00527. Alternatively: Reaction R04199 (dapB), as in step 4 of module M00527.
Step 5: 2,3,4,5-Tetrahydrodipicolinate => N-Succinyl-2-L-amino-6-oxoheptanedioate. Reaction R04365. No gene is listed for this step.
Step 6: N-Succinyl-2-L-amino-6-oxoheptanedioate <=> N-Succinyl-LL-2,6-diaminoheptanedioate. N-Succinyl-LL-2,6-diaminoheptanedioate + 2-Oxoglutarate <=> N-Succinyl-2-L-amino-6-oxoheptanedioate + L-Glutamate (R04475, EC 2.6.1.17). Catalysed by acetylornithine/N-succinyldiaminopimelate aminotransferase: PTQ21_02090.
Step 7: N-Succinyl-LL-2,6-diaminoheptanedioate => LL-2,6-Diaminoheptanedioate. N-Succinyl-LL-2,6-diaminoheptanedioate + H2O <=> Succinate + LL-2,6-Diaminoheptanedioate (R02734, EC 3.5.1.18). Catalysed by succinyl-diaminopimelate desuccinylase: PTQ21_08010.
Step 8: LL-2,6-Diaminoheptanedioate <=> meso-2,6-Diaminoheptanedioate. Reaction R02735 (dapF), as in step 6 of module M00527.
Step 9: meso-2,6-Diaminoheptanedioate => L-Lysine. Reaction R00451 (lysA), as in step 7 of module M00527.

[Further reactions]
* 2-Oxoadipate <=> L-2-Aminoadipate. L-2-Aminoadipate + 2-Oxoglutarate <=> 2-Oxoadipate + L-Glutamate (R01939, EC 2.6.1.39). Catalysed by 2-aminoadipate transaminase: PTQ21_14515, PTQ21_20145, PTQ21_27560.
* L-2-Amino-6-oxoheptanedioate <=> meso-2,6-Diaminoheptanedioate. meso-2,6-Diaminoheptanedioate + NADP+ + H2O <=> L-2-Amino-6-oxoheptanedioate + Ammonia + NADPH + H+ (R02755, EC 1.4.1.16). Catalysed by diaminopimelate dehydrogenase: PTQ21_28840.
* meso-2,6-Diaminoheptanedioate => UDP-N-acetylmuramoyl-L-alanyl-gamma-D-glutamyl-meso-2,6-diaminopimelate. ATP + UDP-N-acetylmuramoyl-L-alanyl-D-glutamate + meso-2,6-Diaminoheptanedioate <=> ADP + Orthophosphate + UDP-N-acetylmuramoyl-L-alanyl-gamma-D-glutamyl-meso-2,6-diaminopimelate (R02788, EC 6.3.2.13). Catalysed by UDP-N-acetylmuramoyl-L-alanyl-D-glutamate--2,6-diaminopimelate ligase: PTQ21_27380.
* UDP-N-acetylmuramoyl-L-alanyl-gamma-D-glutamyl-meso-2,6-diaminopimelate => UDP-N-acetylmuramoyl-L-alanyl-D-glutamyl-6-carboxy-L-lysyl-D-alanyl-D-alanine. ATP + UDP-N-acetylmuramoyl-L-alanyl-gamma-D-glutamyl-meso-2,6-diaminopimelate + D-Alanyl-D-alanine <=> ADP + Orthophosphate + UDP-N-acetylmuramoyl-L-alanyl-D-glutamyl-6-carboxy-L-lysyl-D-alanyl-D-alanine (R04617, EC 6.3.2.10). Catalysed by UDP-N-acetylmuramoyl-tripeptide--D-alanyl-D-alanine ligase: PTQ21_27375.
* L-Homoserine <=> L-Aspartate 4-semialdehyde. L-Homoserine + NAD+ <=> L-Aspartate 4-semialdehyde + NADH + H+ (R01773, EC 1.1.1.3). Catalysed by homoserine dehydrogenase: PTQ21_30280.
* L-Homoserine <=> L-Aspartate 4-semialdehyde. L-Homoserine + NADP+ <=> L-Aspartate 4-semialdehyde + NADPH + H+ (R01775, EC 1.1.1.3). Catalysed by homoserine dehydrogenase: PTQ21_30280.

[Modules complete in this genome]
* Lysine biosynthesis, DAP dehydrogenase pathway, aspartate => lysine (M00526)
* Lysine biosynthesis, DAP aminotransferase pathway, aspartate => lysine (M00527)
